Organism: Tripterygium wilfordii
Source: MapMan bin assignment (PLAZA 5.0)

Subgroup 1 (9):
TWI15G1204, TWI34G1317, TWI38G1763, TWI39G0199, TWI39G0576, TWI60G0346, TWI60G1392, TWI63G0805, TWI81G0554

Protein (27):
TWI34G0857, TWI32G0512, TWI34G0239, TWI53G0236, TWI75G0868, TWI59G1241, TWI79G0561, TWI63G0839, TWI38G2320, TWI09G0160, TWI79G0332, TWI63G1841, TWI63G1757, TWI53G2151, TWI53G0133, TWI63G1194, TWI31G0713, TWI79G0838, TWI56G1434, TWI74G0130, TWI63G1508, TWI73G0251, TWI23G0448, TWI38G0267, TWI53G1774,
TWI34G1820, TWI34G1544

MapMan bin: Multi-process regulation > calcium-dependent signalling > CBL-CIPK calcium sensor and kinase complex
Identifier: 27.7.6
Parent bin: Multi-process regulation > calcium-dependent signalling
Child terms with annotated genes: Multi-process regulation > calcium-dependent signalling > CBL-CIPK calcium sensor and kinase complex > calcium sensor (CBL) (9); Multi-process regulation > calcium-dependent signalling > CBL-CIPK calcium sensor and kinase complex > CBL-dependent protein kinase (CIPK) (27)
